Multi-process regulation > circadian clock system > morning element regulation > repression factor (CHE)
Brassica rapa, MapMan bin assignment (PLAZA 5.0)

Identifier: 27.1.5.3
Parent bin: Multi-process regulation > circadian clock system > morning element regulation

Genes assigned to this bin (6):
BraA06t26356Z, BraA09t36351Z, BraA02t09051Z, BraA10t44882Z, BraA03t09723Z, BraA02t04952Z
